# Valine, leucine and isoleucine biosynthesis - Vibrio sabulosilitoris MAO6
KEGG pathway vsb00290
Organism: Vibrio sabulosilitoris MAO6
Genes are placed on KEGG's reference pathway by orthology. The organism may not use every step.
Only part of this genome's gene assignments is listed here.
Class: Metabolism > Amino acid metabolism

## Reactions
- Pyruvate => (S)-2-Acetolactate. (S)-2-Acetolactate + CO2 <=> 2 Pyruvate (R00226, EC 2.2.1.6). Catalysed by acetolactate synthase I/III small subunit: ilvN (MAO6_30250).
- 2-Oxobutanoate => (S)-2-Aceto-2-hydroxybutanoate. Pyruvate + 2-Oxobutanoate <=> (S)-2-Aceto-2-hydroxybutanoate + CO2 (R08648, EC 2.2.1.6). Catalysed by acetolactate synthase I/III small subunit: ilvN.
- L-Threonine => 2-Oxobutanoate. L-Threonine <=> 2-Oxobutanoate + Ammonia (R00996, EC 4.3.1.19). Catalysed by threonine dehydratase: ilvA_1 (MAO6_03560).

## Modules complete in this genome
- Isoleucine biosynthesis, threonine => 2-oxobutanoate => isoleucine (M00570)
